Pyrimidine salvage in Amygdalobacter indicium CHIC02 1186E3-8

Genome GCF_029101565.1 (Clostridia); 6 of 11 orthologous groups present.

- SsnA, Cytosine deaminase (COG0402; EC 3.5.4.1): PYS61_RS01140 (WP_315571897.1, 442 aa), PYS61_RS05975 (WP_315571586.1, 450 aa)
- Upp, Uracil phosphoribosyltransferase (COG0035; EC 2.4.2.9): PYS61_RS04870 (WP_315570724.1, 213 aa)
- NrdB, Ribonucleotide reductase beta subunit (COG0208; EC 1.17.4.1): PYS61_RS04575 (WP_315571273.1, 337 aa)
- NrdA, Ribonucleotide reductase alpha subunit (COG0209; EC 1.17.4.1): PYS61_RS04585 (WP_315571275.1, 719 aa)
- Udp, Uridine phosphorylase (COG2820; EC 2.4.2.3): PYS61_RS02880 (WP_315572135.1, 253 aa)
- URH1, Pyrimidine-specific ribonucleoside hydrolase (COG1957; EC 3.2.2.8): PYS61_RS01150 (WP_315571899.1, 333 aa), PYS61_RS06100 (WP_315567967.1, 312 aa), PYS61_RS06105 (WP_315571616.1, 331 aa)
Not found in this genome: Cdd (COG0295), PyrR (COG2065), Udk (COG0572), DeoA (COG0213), Tdk (COG1435)
